Mismatch repair - Brucella suis 1330
KEGG pathway bsi03430
Organism: Brucella suis 1330 (Prokaryotes > Bacteria > Alphaproteobacteria > Brucella)
Genes are placed on KEGG's reference pathway by orthology. The organism may not use every step.
Class: Genetic Information Processing > Replication and repair

Genes
  mutS (BS1330_I0147): DNA mismatch repair protein MutS [K03555]
  mutL (BS1330_II0215): DNA mismatch repair protein [K03572]
  BS1330_I1407: DNA helicase II [K03657; EC 5.6.2.4]
  xseA (BS1330_II0757): exodeoxyribonuclease VII large subunit [K03601; EC 3.1.11.6]
  xseB (BS1330_I0432): exodeoxyribonuclease VII small subunit [K03602; EC 3.1.11.6]
  recJ (BS1330_I1266): single-stranded-DNA-specific exonuclease RecJ [K07462; EC 3.1.-.-]
  BS1330_I1098: single-stranded DNA-binding protein family [K03111]
  dnaE (BS1330_I0821): DNA polymerase III subunit alpha [K02337; EC 2.7.7.7]
  dnaN (BS1330_I0002): DNA polymerase III subunit beta [K02338; EC 2.7.7.7]
  dnaX (BS1330_I0034): DNA polymerase III subunits gamma and tau [K02343; EC 2.7.7.7]
  holA (BS1330_I2051): DNA polymerase III subunit delta [K02340; EC 2.7.7.7]
  BS1330_I0989: DNA polymerase III subunit delta' [K02341; EC 2.7.7.7]
  dnaQ (BS1330_I2065): DNA polymerase III subunit epsilon [K02342; EC 2.7.7.7]
  BS1330_II0620: exonuclease, putative [K02342; EC 2.7.7.7]
  BS1330_II0998: DNA polymerase III subunit epsilon [K02342; EC 2.7.7.7]
  BS1330_I0686: DNA polymerase III subunit chi [K02339; EC 2.7.7.7]
  ligA (BS1330_I1414): NAD-dependent DNA ligase LigA [K01972; EC 6.5.1.2]
